A KEGG organism pathway
Organism: Mycolicibacterium gilvum PYR-GCK (Prokaryotes > Bacteria > Actinomycetota > Mycolicibacterium)
Genes are placed on KEGG's reference pathway by orthology. The organism may not use every step.

Reaction sequence 1 (genes listed for only part of it)
(1) Pyruvate => (R)-2-Methylmalate. Reaction R07399. No gene is listed for this step.
(2) (R)-2-Methylmalate <=> 2-Methylmaleate. (R)-2-Methylmalate <=> 2-Methylmaleate + H2O (R03896, EC 4.2.1.35). Catalysed by 3-isopropylmalate/(R)-2-methylmalate dehydratase large subunit: Mflv_4227; 3-isopropylmalate/(R)-2-methylmalate dehydratase small subunit: Mflv_4226.
(3) 2-Methylmaleate <=> D-erythro-3-Methylmalate. 2-Methylmaleate + H2O <=> D-erythro-3-Methylmalate (R03898, EC 4.2.1.35). Catalysed by 3-isopropylmalate/(R)-2-methylmalate dehydratase large subunit: Mflv_4227; 3-isopropylmalate/(R)-2-methylmalate dehydratase small subunit: Mflv_4226.
(4) D-erythro-3-Methylmalate <=> 2-Oxobutanoate. 2-Oxobutanoate + CO2 + NADH + H+ <=> D-erythro-3-Methylmalate + NAD+ (R00994, EC 1.1.1.85). Catalysed by 3-isopropylmalate dehydrogenase: Mflv_4233.

Further reactions
Pyruvate => (S)-2-Acetolactate. (S)-2-Acetolactate + CO2 <=> 2 Pyruvate (R00226, EC 2.2.1.6). Catalysed by acetolactate synthase I/II/III large subunit: Mflv_1545, Mflv_4239; acetolactate synthase I/III small subunit: Mflv_4238.
Itaconate <=> Itaconyl-CoA. ATP + Itaconate + CoA <=> ADP + Orthophosphate + Itaconyl-CoA (R02404, EC 6.2.1.5). Catalysed by succinyl-CoA synthetase alpha subunit: Mflv_1866; succinyl-CoA synthetase beta subunit: Mflv_1865.
Itaconyl-CoA <=> Itaconate. Succinyl-CoA + Itaconate <=> Succinate + Itaconyl-CoA (R02407, EC 2.8.3.-). Catalysed by itaconate CoA-transferase: Mflv_2443.
(S)-2-Methylmalate <=> (3S)-Citramalyl-CoA. Succinyl-CoA + (S)-2-Methylmalate <=> Succinate + (3S)-Citramalyl-CoA (R03154, EC 2.8.3.22). Catalysed by itaconate CoA-transferase: Mflv_2443.

Name of this pathway: C5-Branched dibasic acid metabolism - Mycolicibacterium gilvum PYR-GCK
KEGG pathway mgi00660
Class: Metabolism > Carbohydrate metabolism
